Terpenoid backbone biosynthesis in Candidatus Liberibacter asiaticus str. gxpsy
Subsystem of KBase model GCF_000346595.1, a genome-scale metabolic model of Candidatus Liberibacter asiaticus str. gxpsy. It holds 9 reactions and 6 genes.
The model file names no subsystems; reactions are grouped by the subsystem or pathway that their identifiers have in BiGG, VMH, KEGG or MetaCyc, so a group may be only a fragment of its pathway.

reaction | equation | compartment | EC | gene rule | PMID
(R)-Mevalonate:NADP+ oxidoreductase (CoA acylating) | 2 NADPH + 2 H+ + HMG-CoA -> 2 NADP + CoA + Mevalonic acid | cytosol | 1.1.1.34 | - | -
ATP:(R)-mevalonate 5-phosphotransferase | ATP + Mevalonic acid <-> ADP + H+ + 5-phosphomevalonate | cytosol | 2.7.1.36 | WSI_RS04475 and WSI_RS04470 | -
ATP:(R)-5-phosphomevalonate phosphotransferase | ATP + H+ + 5-phosphomevalonate -> ADP + 5-diphosphomevalonate | cytosol | 2.7.4.2 | - | -
ATP:(R)-5-diphosphomevalonate carboxy-lyase (adding ATP; isopentenyl-diphosphate-forming) | ATP + 5-diphosphomevalonate -> ADP + Phosphate + CO2 + Isopentenyldiphosphate | cytosol | 4.1.1.33 | WSI_RS04465 | -
Isopentenyl-diphosphate delta3-delta2-isomerase | Isopentenyldiphosphate <-> DMAPP | cytosol | 5.3.3.2 | WSI_RS04485 | -
Dimethylallyl-diphosphate:isopentenyl-diphosphate | Isopentenyldiphosphate + DMAPP -> PPi + H+ + Geranyldiphosphate | cytosol | 2.5.1.1 | WSI_RS04915 | -
Geranyl-diphosphate:isopentenyl-diphosphate geranyltrans-transferase | Isopentenyldiphosphate + Geranyldiphosphate -> PPi + H+ + Farnesyldiphosphate | cytosol | 2.5.1.10 | WSI_RS04915 | -
Undecaprenyl diphosphate synthase | 8 Isopentenyldiphosphate + Farnesyldiphosphate <-> 8 PPi + 8 H+ + Bactoprenyl diphosphate | cytosol | 2.5.1.31 | WSI_RS02095 | -
(2E,6E)-farnesyl-diphosphate:isopentenyl-diphosphate farnesyltranstransferase (adding 3 isopentenyl units) | 3 Isopentenyldiphosphate + Farnesyldiphosphate -> 3 PPi + 3 H+ + all-trans-Hexaprenyl diphosphate | cytosol | 2.5.1.83 | - | -

Genes: WSI_RS04485, WSI_RS04465, WSI_RS04475, WSI_RS04470, WSI_RS04915, WSI_RS02095